Pyridoxal 5'-phosphate salvage in Pontibacter ramchanderi

Class: Cofactor metabolism. Proteins placed by automatic annotation (unreviewed entries).

Sub-pathway: pyridoxal 5'-phosphate from pyridoxine 5'-phosphate
Step 1 of 1: pyridoxal 5'-phosphate synthase (EC 1.4.3.5). Genes: pdxH (BD749_0503, A0A2N3V1Q6)
  pyridoxine 5'-phosphate + O2 = pyridoxal 5'-phosphate + H2O2 [RHEA:15149]
  pyridoxamine 5'-phosphate + O2 + H2O = pyridoxal 5'-phosphate + H2O2 + NH4(+) [RHEA:15817]
